Peptidyl-diphthamide biosynthesis in Natronorubrum bangense JCM 10635

Class: Protein modification. Proteins placed by automatic annotation (unreviewed entries).

Member: diphthine synthase (EC 2.1.1.98). Genes: dphB (C494_02406, L9WUC3)
  2-[(3S)-amino-3-carboxypropyl]-L-histidyl-[translation elongation factor 2] + 3 S-adenosyl-L-methionine = diphthine-[translation elongation factor 2] + 3 S-adenosyl-L-homocysteine + 3 H(+) [RHEA:36415]
Member: 2-(3-amino-3-carboxypropyl)histidine synthase (EC 2.5.1.108). Genes: C494_17163 (L9W3W0)
  L-histidyl-[translation elongation factor 2] + S-adenosyl-L-methionine = 2-[(3S)-amino-3-carboxypropyl]-L-histidyl-[translation elongation factor 2] + S-methyl-5'-thioadenosine + H(+) [RHEA:36783]
